Organism: Zea mays Ki3
Source: MaizeGDB_E2P2_Ki3 E2P2 pathway table (computationally predicted pathway/genome database)

Reactions in order:
1. L-serine + a tetrahydrofolate <=> glycine + a 5,10-methylenetetrahydrofolate + H2O (EC 2.1.2.1)
   enzyme: glycine hydroxymethyltransferase, encoded by Zm00029ab031240, Zm00029ab058300, Zm00029ab151330, Zm00029ab176010, Zm00029ab176580, Zm00029ab323090, Zm00029ab360240, Zm00029ab382180

Genes (8): Zm00029ab031240, Zm00029ab058300, Zm00029ab151330, Zm00029ab176010, Zm00029ab176580, Zm00029ab323090, Zm00029ab360240, Zm00029ab382180

This is the pathway glycine biosynthesis I

Identifier: GLYSYN-PWY
Pathway class: Glycine Biosynthesis
Linked pathways: L-serine -> L-serine biosynthesis I
Evidence in the reference record: experimental

Summary (from the reference record of this pathway):
General Background Saccharomyces cerevisiae can biosynthesize glycine via three different pathways. When the cells are grown with glucose as the carbon source, two alternative pathways operate. In one pathway L-threonine aldolase, encoded by GLY1, produces glycine from L-threonine (which is produced from the glycolytic intermediate oxaloacetate) (see glycine biosynthesis IV). In the other pathway glycine is formed from L-serine (a product of 3-phospho-D-glycerate, another glycolytic intermediate) via two serine hydroxymethyltransferases - a cytosolic enzyme (SHMT2) and a mitochondrial enzyme (SHMT1) (see glycine biosynthesis I). The two isoforms are reported to work in opposite directions, depending on the culture conditions [PMID 9398220]. When the cells are grown with a non-fermentable carbon source, such as ethanol and acetate, glycine is produced from glyoxylate, a product of the glyoxylate cycle, by the enzyme alanine--glyoxylate aminotransferase 1 (see glycine biosynthesis III). About This Pathway This single reaction pathway, catalyzed by serine hydroxymethyltransferase, is the major pathway for biosynthesis of glycine in Escherichia coli K-12, and the main source for one carbon units, which are stored in the form of 5,10-methylenetetrahydropteroyl mono-L-glutamate. In Saccharomyces cerevisiae, mitochondrial and cytoplasmic serine hydroxymethyltransferase (SHMT) isozymes are encoded by distinct nuclear genes (SHM1 and SHM2). As in Escherichia coli, SHMT is the major provider of not only glycine, but also of one-carbon units [PMID 9398220]. When yeast was grown on L-serine as the primary one-carbon source, the cytoplasmic isozyme was the main provider of glycine and one-carbon groups for purine synthesis. When grown on glycine, the mitochondrial SHMT was the predominant isozyme catalyzing the synthesis of serine from glycine and one-carbon units. However, when both serine and glycine were present, the mitochondrial SHMT made a significant contribution of one-carbon units, but not glycine, for purine synthesis [PMID 9398220].
